FAD biosynthesis in Vibrio toranzoniae

Class: Cofactor biosynthesis. Proteins placed by automatic annotation (unreviewed entries).

Sub-pathway: FAD from FMN
Step 1 of 1: FAD synthase (EC 2.7.7.2); riboflavin kinase (EC 2.7.1.26). Genes: APQ14_02255 (A0A109DB91)
  FMN + ATP + H(+) = FAD + diphosphate [RHEA:17237]
  riboflavin + ATP = FMN + ADP + H(+) [RHEA:14357]
